(R)-pantothenate biosynthesis in Caldicellulosiruptor owensensis OL

Class: Cofactor biosynthesis. Proteins placed by automatic annotation (unreviewed entries).

Sub-pathway: (R)-pantoate from 3-methyl-2-oxobutanoate
Step 1 of 2: 3-methyl-2-oxobutanoate hydroxymethyltransferase (EC 2.1.2.11). Genes: panB (Calow_1695, E4Q486)
  (6R)-5,10-methylene-5,6,7,8-tetrahydrofolate + 3-methyl-2-oxobutanoate + H2O = 2-dehydropantoate + (6S)-5,6,7,8-tetrahydrofolate [RHEA:11824]

Sub-pathway: beta-alanine from L-aspartate
Step 1 of 1: aspartate 1-decarboxylase (EC 4.1.1.11). Genes: panD (Calow_1693, E4Q484)
  L-aspartate + H(+) = beta-alanine + CO2 [RHEA:19497]

Sub-pathway: (R)-pantothenate from (R)-pantoate and beta-alanine
Step 1 of 1: pantoate--beta-alanine ligase (AMP-forming) (EC 6.3.2.1). Genes: panC (Calow_1694, E4Q485)
  (R)-pantoate + beta-alanine + ATP = (R)-pantothenate + AMP + diphosphate + H(+) [RHEA:10912]
